A KEGG organism pathway
Organism: Cellulomonas gilvus (Prokaryotes > Bacteria > Actinomycetota > Cellulomonas)
Genes are placed on KEGG's reference pathway by orthology. The organism may not use every step.
Only part of this genome's gene assignments is listed here.

Reaction sequence 1
1) D-Glyceraldehyde 3-phosphate + Pyruvate <=> 1-Deoxy-D-xylulose 5-phosphate. Pyruvate + D-Glyceraldehyde 3-phosphate <=> 1-Deoxy-D-xylulose 5-phosphate + CO2 (R05636, EC 2.2.1.7). Catalysed by 1-deoxy-D-xylulose-5-phosphate synthase: Celgi_1479.
2) 1-Deoxy-D-xylulose 5-phosphate => 2-C-Methyl-D-erythritol 4-phosphate. 2-C-Methyl-D-erythritol 4-phosphate + NADP+ <=> 1-Deoxy-D-xylulose 5-phosphate + NADPH + H+ (R05688, EC 1.1.1.267). Catalysed by 1-deoxy-D-xylulose-5-phosphate reductoisomerase: Celgi_2091.
3) 2-C-Methyl-D-erythritol 4-phosphate => 4-(Cytidine 5'-diphospho)-2-C-methyl-D-erythritol. 2-C-Methyl-D-erythritol 4-phosphate + CTP <=> 4-(Cytidine 5'-diphospho)-2-C-methyl-D-erythritol + Diphosphate (R05633, EC 2.7.7.60). Catalysed by 2-C-methyl-D-erythritol 4-phosphate cytidylyltransferase: Celgi_0394.
4) 4-(Cytidine 5'-diphospho)-2-C-methyl-D-erythritol => 2-Phospho-4-(cytidine 5'-diphospho)-2-C-methyl-D-erythritol. 4-(Cytidine 5'-diphospho)-2-C-methyl-D-erythritol + ATP <=> 2-Phospho-4-(cytidine 5'-diphospho)-2-C-methyl-D-erythritol + ADP (R05634, EC 2.7.1.148). Catalysed by 4-diphosphocytidyl-2-C-methyl-D-erythritol kinase: Celgi_0585.
5) 2-Phospho-4-(cytidine 5'-diphospho)-2-C-methyl-D-erythritol => 2-C-Methyl-D-erythritol 2,4-cyclodiphosphate. 2-Phospho-4-(cytidine 5'-diphospho)-2-C-methyl-D-erythritol <=> 2-C-Methyl-D-erythritol 2,4-cyclodiphosphate + CMP (R05637, EC 4.6.1.12). Catalysed by 2-C-methyl-D-erythritol 2,4-cyclodiphosphate synthase: Celgi_0395.
6) 2-C-Methyl-D-erythritol 2,4-cyclodiphosphate => 1-Hydroxy-2-methyl-2-butenyl 4-diphosphate. 2-C-Methyl-D-erythritol 2,4-cyclodiphosphate + 2 Reduced ferredoxin <=> 1-Hydroxy-2-methyl-2-butenyl 4-diphosphate + H2O + 2 Oxidized ferredoxin (R08689, EC 1.17.7.1). Catalysed by (E)-4-hydroxy-3-methylbut-2-enyl-diphosphate synthase: Celgi_2087. Alternatively: 1-Hydroxy-2-methyl-2-butenyl 4-diphosphate + H2O + Oxidized flavodoxin <=> 2-C-Methyl-D-erythritol 2,4-cyclodiphosphate + Reduced flavodoxin (R10859, EC 1.17.7.3). Catalysed by (E)-4-hydroxy-3-methylbut-2-enyl-diphosphate synthase: Celgi_2087.
7) 1-Hydroxy-2-methyl-2-butenyl 4-diphosphate => Isopentenyl diphosphate. 1-Hydroxy-2-methyl-2-butenyl 4-diphosphate + 2 Reduced ferredoxin + 2 H+ <=> Isopentenyl diphosphate + 2 Oxidized ferredoxin + H2O (R05884, EC 1.17.7.4). Catalysed by 4-hydroxy-3-methylbut-2-en-1-yl diphosphate reductase: Celgi_0690.
8) Isopentenyl diphosphate <=> Dimethylallyl diphosphate (R01123, EC 5.3.3.2). Catalysed by isopentenyl-diphosphate Delta-isomerase: Celgi_1517.

Reaction sequence 2
1) Dimethylallyl diphosphate + Isopentenyl diphosphate => Geranyl diphosphate. Dimethylallyl diphosphate + Isopentenyl diphosphate <=> Diphosphate + Geranyl diphosphate (R01658, EC 2.5.1.1). Catalysed by geranylgeranyl diphosphate synthase, type I: Celgi_1440; geranylgeranyl diphosphate synthase, type II: Celgi_1516.
2) Geranyl diphosphate + Isopentenyl diphosphate => trans,trans-Farnesyl diphosphate. Geranyl diphosphate + Isopentenyl diphosphate <=> Diphosphate + trans,trans-Farnesyl diphosphate (R02003, EC 2.5.1.10). Catalysed by geranylgeranyl diphosphate synthase, type I: Celgi_1440; geranylgeranyl diphosphate synthase, type II: Celgi_1516.
3) trans,trans-Farnesyl diphosphate + Isopentenyl diphosphate => Geranylgeranyl diphosphate. trans,trans-Farnesyl diphosphate + Isopentenyl diphosphate <=> Diphosphate + Geranylgeranyl diphosphate (R02061, EC 2.5.1.29). Catalysed by geranylgeranyl diphosphate synthase, type I: Celgi_1440; geranylgeranyl diphosphate synthase, type II: Celgi_1516.

Further reactions
  Acetyl-CoA <=> Acetoacetyl-CoA. 2 Acetyl-CoA <=> CoA + Acetoacetyl-CoA (R00238, EC 2.3.1.9). Catalysed by acetyl-CoA C-acetyltransferase: Celgi_2731.
  Geranyl diphosphate + Isopentenyl diphosphate => 2-cis,6-trans-Farnesyl diphosphate. Geranyl diphosphate + Isopentenyl diphosphate <=> 2-cis,6-trans-Farnesyl diphosphate + Diphosphate (R08528, EC 2.5.1.68). Catalysed by short-chain Z-isoprenyl diphosphate synthase: Celgi_0671.
  1-Hydroxy-2-methyl-2-butenyl 4-diphosphate => Dimethylallyl diphosphate. Dimethylallyl diphosphate + 2 Oxidized ferredoxin + H2O <=> 1-Hydroxy-2-methyl-2-butenyl 4-diphosphate + 2 Reduced ferredoxin + 2 H+ (R08210, EC 1.17.7.4). Catalysed by 4-hydroxy-3-methylbut-2-en-1-yl diphosphate reductase: Celgi_0690.
  trans,trans-Farnesyl diphosphate => di-trans,poly-cis-Undecaprenyl diphosphate. trans,trans-Farnesyl diphosphate + 8 Isopentenyl diphosphate <=> di-trans,poly-cis-Undecaprenyl diphosphate + 8 Diphosphate (R06447, EC 2.5.1.31). Catalysed by undecaprenyl diphosphate synthase: Celgi_1252.

Compounds on the reference map, across all species
Pyruvate; Acetyl-CoA; D-Glyceraldehyde 3-phosphate; Isopentenyl diphosphate; Dimethylallyl diphosphate; Acetoacetyl-CoA; Geranyl diphosphate; Geranylgeranyl diphosphate; (S)-3-Hydroxy-3-methylglutaryl-CoA; (R)-Mevalonate; trans,trans-Farnesyl diphosphate; Dolichyl diphosphate; (R)-5-Phosphomevalonate; (2E,6E)-Farnesol; (R)-5-Diphosphomevalonate; all-trans-Hexaprenyl diphosphate; cis-1,4-Polyisoprene; 2-trans,6-trans-Farnesal; all-trans-Nonaprenyl diphosphate; all-trans-Octaprenyl diphosphate; all-trans-Heptaprenyl diphosphate; Protein C-terminal S-farnesyl-L-cysteine; di-trans,poly-cis-Undecaprenyl diphosphate; Protein C-terminal S-farnesyl-L-cysteine methyl ester; Phytyl diphosphate; ditrans,polycis-Polyprenyl diphosphate; 2-C-Methyl-D-erythritol 4-phosphate; 4-(Cytidine 5'-diphospho)-2-C-methyl-D-erythritol; 2-Phospho-4-(cytidine 5'-diphospho)-2-C-methyl-D-erythritol; 1-Deoxy-D-xylulose 5-phosphate; 2-C-Methyl-D-erythritol 2,4-cyclodiphosphate; 1-Hydroxy-2-methyl-2-butenyl 4-diphosphate; Isoprene; 2-cis,6-trans-Farnesyl diphosphate; all-trans-Decaprenyl diphosphate; trans,octacis-Decaprenyl diphosphate; Farnesylcysteine; 2-cis,6-cis-Farnesyl diphosphate; tritrans,heptacis-Undecaprenyl diphosphate; trans,polycis-Polyprenyl diphosphate; S-Farnesyl protein; trans,trans-Farnesyl phosphate; Isopentenyl phosphate; (R)-Mevalonate 3-phosphate; (R)-Mevalonate 3,5-bisphosphate

The pathway described above: Terpenoid backbone biosynthesis - Cellulomonas gilvus
KEGG pathway cga00900
Class: Metabolism > Metabolism of terpenoids and polyketides

Terpenoids, also known as isoprenoids, are a large class of natural products consisting of isoprene (C5) units. There are two biosynthetic pathways, the mevalonate pathway and the non-mevalonate pathway or the MEP/DOXP pathway, for the terpenoid building blocks: isopentenyl diphosphate (IPP) and dimethylallyl diphosphate (DMAPP). The action of prenyltransferases then generates higher-order building blocks: geranyl diphosphate (GPP), farsenyl diphosphate (FPP), and geranylgeranyl diphosphate (GGPP), which are the precursors of monoterpenoids (C10), sesquiterpenoids (C15), and diterpenoids (C20), respectively. Condensation of these building blocks gives rise to the precursors of sterols (C30) and carotenoids (C40). The MEP/DOXP pathway is absent in higher animals and fungi, but in green plants the MEP/DOXP and mevalonate pathways co-exist in separate cellular compartments. The MEP/DOXP pathway, operating in the plastids, is responsible for the formation of essential oil monoterpenes and linalyl acetate, some sesquiterpenes, diterpenes, and carotenoids and phytol. The mevalonate pathway, operating in the cytosol, gives rise to triterpenes, sterols, and most sesquiterpenes.

Modules complete in this genome
  C10-C20 isoprenoid biosynthesis, bacteria (M00364)
  C10-C20 isoprenoid biosynthesis, archaea (M00365)
  C5 isoprenoid biosynthesis, non-mevalonate pathway (M00096)
